KDO(2)-lipid A biosynthesis in Pasteurella bettyae CCUG 2042

Class: Glycolipid biosynthesis. Proteins placed by automatic annotation (unreviewed entries).

Sub-pathway: KDO(2)-lipid A from CMP-3-deoxy-D-manno-octulosonate and lipid IV(A)
Step 3 of 4: Kdo2-lipid IVA acyltransferase (EC 2.3.1.241). Genes: htrB (HMPREF1052_1780, I3DFX1)
  an alpha-Kdo-(2->4)-alpha-Kdo-(2->6)-lipid IVA + a fatty acyl-[ACP] = an alpha-Kdo-(2->4)-alpha-Kdo-(2->6)-(acyl)-lipid IVA + holo-[ACP] [RHEA:69396]
Step 4 of 4: acyl-Kdo2-lipid IVA acyltransferase (EC 2.3.1.243). Genes: msbB (HMPREF1052_1582, I3DEG6)
  an alpha-Kdo-(2->4)-alpha-Kdo-(2->6)-(acyl)-lipid IVA + a fatty acyl-[ACP] = an alpha-Kdo-(2->4)-alpha-Kdo-(2->6)-lipid A + holo-[ACP] [RHEA:69400]

Not placed at a step:
Other members. Genes: acpP (HMPREF1052_1463, I3DFF6)
